Pathway: Inositol phosphate metabolism - Mesitornis unicolor (brown roatelo)
KEGG pathway mui00562
Organism: Mesitornis unicolor (brown roatelo) (Eukaryotes > Animals > Birds > other Neoaves)
The steps and any description are KEGG's general ones. This genome's genes are matched to them by orthology.
Class: Metabolism > Carbohydrate metabolism

## Inositol phosphate metabolism, PI=> PIP2 => Ins(1,4,5)P3 => Ins(1,3,4,5)P4 (module M00130, complete in this genome)
1) 1-Phosphatidyl-D-myo-inositol => 1-Phosphatidyl-1D-myo-inositol 4-phosphate. ATP + 1-Phosphatidyl-D-myo-inositol <=> ADP + 1-Phosphatidyl-1D-myo-inositol 4-phosphate (R03361, EC 2.7.1.67). Catalysed by phosphatidylinositol 4-kinase A: PI4KA (104543131); phosphatidylinositol 4-kinase type 2: PI4K2B (104541509), PI4K2A (104542664).
2) 1-Phosphatidyl-1D-myo-inositol 4-phosphate => 1-Phosphatidyl-D-myo-inositol 4,5-bisphosphate. ATP + 1-Phosphatidyl-1D-myo-inositol 4-phosphate <=> ADP + 1-Phosphatidyl-D-myo-inositol 4,5-bisphosphate (R03469, EC 2.7.1.68). Catalysed by 1-phosphatidylinositol-4-phosphate 5-kinase: 104541421, PIP5K1A (104538421), PIP5K1C (104535357).
3) 1-Phosphatidyl-D-myo-inositol 4,5-bisphosphate => D-myo-Inositol 1,4,5-trisphosphate. 1-Phosphatidyl-D-myo-inositol 4,5-bisphosphate + H2O <=> D-myo-Inositol 1,4,5-trisphosphate + 1,2-Diacyl-sn-glycerol (R03435, EC 3.1.4.11). Catalysed by phosphatidylinositol phospholipase C, gamma-1: 104539252, 104547382; phosphatidylinositol phospholipase C, delta: PLCD4 (104540969), PLCD1 (104546341); phosphatidylinositol phospholipase C, beta: PLCB4 (104545723); phosphatidylinositol phospholipase C, gamma-2: PLCG2 (104543108); phosphatidylinositol phospholipase C, epsilon: PLCE1 (104545714); phosphatidylinositol phospholipase C, zeta: PLCZ1 (104541669); phosphatidylinositol phospholipase C, eta: PLCH1 (104546554), PLCH2 (104542781).
4) D-myo-Inositol 1,4,5-trisphosphate => 1D-myo-Inositol 1,3,4,5-tetrakisphosphate. ATP + D-myo-Inositol 1,4,5-trisphosphate <=> ADP + 1D-myo-Inositol 1,3,4,5-tetrakisphosphate (R03433, EC 2.7.1.127). Catalysed by 1D-myo-inositol-triphosphate 3-kinase: ITPKA (104536378).

## Inositol phosphate metabolism, Ins(1,3,4)P3 => phytate (module M00132, complete in this genome)
1) 1D-myo-Inositol 1,3,4-trisphosphate => 1D-myo-Inositol 1,3,4,6-tetrakisphosphate. ATP + 1D-myo-Inositol 1,3,4-trisphosphate <=> ADP + 1D-myo-Inositol 1,3,4,6-tetrakisphosphate (R03429, EC 2.7.1.159). Catalysed by inositol-1,3,4-trisphosphate 5/6-kinase / inositol-tetrakisphosphate 1-kinase: ITPK1 (104539256).
2) 1D-myo-Inositol 1,3,4,6-tetrakisphosphate => 1D-myo-Inositol 1,3,4,5,6-pentakisphosphate. ATP + 1D-myo-Inositol 1,3,4,6-tetrakisphosphate <=> ADP + 1D-myo-Inositol 1,3,4,5,6-pentakisphosphate (R03478, EC 2.7.1.140). Catalysed by inositol-polyphosphate multikinase: IPMK (104534235).
3) 1D-myo-Inositol 1,3,4,5,6-pentakisphosphate => Phytic acid. Phytic acid + ADP <=> 1D-myo-Inositol 1,3,4,5,6-pentakisphosphate + ATP (R05202, EC 2.7.1.158). Catalysed by inositol-pentakisphosphate 2-kinase: IPPK (104545329).

## Inositol phosphate metabolism, Ins(1,3,4,5)P4 => Ins(1,3,4)P3 => myo-inositol (module M00131, partly present)
1) 1D-myo-Inositol 1,3,4,5-tetrakisphosphate => 1D-myo-Inositol 1,3,4-trisphosphate. 1D-myo-Inositol 1,3,4,5-tetrakisphosphate + H2O <=> 1D-myo-Inositol 1,3,4-trisphosphate + Orthophosphate (R03430, EC 3.1.3.56). Catalysed by inositol polyphosphate 5-phosphatase INPP5A: INPP5A (104538543); inositol polyphosphate 5-phosphatase INPP5J/K: INPP5J (104540377), INPP5K (104534030).
2) 1D-myo-Inositol 1,3,4-trisphosphate => D-myo-Inositol 3,4-bisphosphate. Reaction R03427. No gene is listed for this step.
3) D-myo-Inositol 3,4-bisphosphate => 1D-myo-Inositol 3-phosphate. D-myo-Inositol 3,4-bisphosphate + H2O <=> 1D-myo-Inositol 3-phosphate + Orthophosphate (R04372, EC 3.1.3.66). Catalysed by inositol polyphosphate-4-phosphatase: INPP4A (104548443).
4) 1D-myo-Inositol 3-phosphate => myo-Inositol. 1D-myo-Inositol 3-phosphate + H2O <=> myo-Inositol + Orthophosphate (R01187, EC 3.1.3.25). Catalysed by myo-inositol-1(or 4)-monophosphatase: IMPA1 (104545678), IMPA2 (104536272).

## Further reactions
- 1-Phosphatidyl-D-myo-inositol => Inositol 1-phosphate. 1-Phosphatidyl-D-myo-inositol + H2O <=> Inositol 1-phosphate + 1,2-Diacyl-sn-glycerol (R03332, EC 3.1.4.11). Catalysed by phosphatidylinositol phospholipase C, gamma-1: 104539252, 104547382; phosphatidylinositol phospholipase C, delta: PLCD4, PLCD1; phosphatidylinositol phospholipase C, beta: PLCB4; phosphatidylinositol phospholipase C, gamma-2: PLCG2; phosphatidylinositol phospholipase C, epsilon: PLCE1; phosphatidylinositol phospholipase C, zeta: PLCZ1; phosphatidylinositol phospholipase C, eta: PLCH1, PLCH2.
- Inositol 1-phosphate => myo-Inositol. Inositol 1-phosphate + H2O <=> myo-Inositol + Orthophosphate (R01185, EC 3.1.3.25). Catalysed by myo-inositol-1(or 4)-monophosphatase: IMPA1, IMPA2.
- 3-Oxopropanoate => Acetyl-CoA. 3-Oxopropanoate + CoA + NAD+ <=> Acetyl-CoA + CO2 + NADH + H+ (R00705, EC 1.2.1.18, 1.2.1.27). Catalysed by malonate-semialdehyde dehydrogenase (acetylating) / methylmalonate-semialdehyde dehydrogenase: ALDH6A1 (104535238).
- 3-Oxopropanoate => Acetyl-CoA. 3-Oxopropanoate + CoA + NADP+ <=> Acetyl-CoA + CO2 + NADPH + H+ (R00706, EC 1.2.1.18). Catalysed by malonate-semialdehyde dehydrogenase (acetylating) / methylmalonate-semialdehyde dehydrogenase: ALDH6A1.
- Glycerone phosphate => D-Glyceraldehyde 3-phosphate. D-Glyceraldehyde 3-phosphate <=> Glycerone phosphate (R01015, EC 5.3.1.1). Catalysed by triosephosphate isomerase (TIM): TPI1 (104541226).
- 1-Phosphatidyl-D-myo-inositol => 1-Phosphatidyl-1D-myo-inositol 3-phosphate. ATP + 1-Phosphatidyl-D-myo-inositol <=> ADP + 1-Phosphatidyl-1D-myo-inositol 3-phosphate (R03362, EC 2.7.1.137, 2.7.1.154). Catalysed by phosphatidylinositol 3-kinase: PIK3C3 (104543268); phosphatidylinositol-4-phosphate 3-kinase: PIK3C2A (104547266).
- 1-Phosphatidyl-1D-myo-inositol 3-phosphate => 1-Phosphatidyl-D-myo-inositol. 1-Phosphatidyl-1D-myo-inositol 3-phosphate + H2O <=> 1-Phosphatidyl-D-myo-inositol + Orthophosphate (R03363, EC 3.1.3.64, 3.1.3.67). Catalysed by myotubularin: MTM1 (104548425); phosphatidylinositol-3,4,5-trisphosphate 3-phosphatase and dual-specificity protein phosphatase PTEN: PTEN (104537117).
- Phosphatidylinositol-3,4,5-trisphosphate => 1-Phosphatidyl-D-myo-inositol 4,5-bisphosphate. Phosphatidylinositol-3,4,5-trisphosphate + H2O <=> 1-Phosphatidyl-D-myo-inositol 4,5-bisphosphate + Orthophosphate (R04513, EC 3.1.3.67). Catalysed by phosphatidylinositol-3,4,5-trisphosphate 3-phosphatase and dual-specificity protein phosphatase PTEN: PTEN.
- 1-Phosphatidyl-D-myo-inositol 4,5-bisphosphate => 1-Phosphatidyl-1D-myo-inositol 4-phosphate. 1-Phosphatidyl-D-myo-inositol 4,5-bisphosphate + H2O <=> 1-Phosphatidyl-1D-myo-inositol 4-phosphate + Orthophosphate (R04404, EC 3.1.3.36). Catalysed by inositol polyphosphate 5-phosphatase INPP5B/F: INPP5B (104534049), OCRL (104543900); inositol polyphosphate 5-phosphatase INPP5E: INPP5E (104534367); synaptojanin: SYNJ2 (104545597), SYNJ1 (104548186).
- 1-Phosphatidyl-1D-myo-inositol 4-phosphate => 1-Phosphatidyl-1D-myo-inositol 3,4-bisphosphate. ATP + 1-Phosphatidyl-1D-myo-inositol 4-phosphate <=> ADP + 1-Phosphatidyl-1D-myo-inositol 3,4-bisphosphate (R05795, EC 2.7.1.154). Catalysed by phosphatidylinositol-4-phosphate 3-kinase: PIK3C2A.
- 1-Phosphatidyl-1D-myo-inositol 3,4-bisphosphate => 1-Phosphatidyl-1D-myo-inositol 3-phosphate. 1-Phosphatidyl-1D-myo-inositol 3,4-bisphosphate + H2O <=> 1-Phosphatidyl-1D-myo-inositol 3-phosphate + Orthophosphate (R07299, EC 3.1.3.66). Catalysed by inositol polyphosphate-4-phosphatase: INPP4A.
- 1-Phosphatidyl-1D-myo-inositol 3-phosphate => 1-Phosphatidyl-1D-myo-inositol 3,5-bisphosphate. ATP + 1-Phosphatidyl-1D-myo-inositol 3-phosphate <=> ADP + 1-Phosphatidyl-1D-myo-inositol 3,5-bisphosphate (R05802, EC 2.7.1.150). Catalysed by 1-phosphatidylinositol-3-phosphate 5-kinase: PIKFYVE (104533749).
- 1-Phosphatidyl-1D-myo-inositol 3,5-bisphosphate => 1-Phosphatidyl-1D-myo-inositol 5-phosphate. 1-Phosphatidyl-1D-myo-inositol 3,5-bisphosphate + H2O <=> 1-Phosphatidyl-1D-myo-inositol 5-phosphate + Orthophosphate (R10928, EC 3.1.3.95). Catalysed by myotubularin: MTM1; myotubularin-related protein 1/2: MTMR2 (104542862), MTMR1 (104537543); myotubularin-related protein 3/4: MTMR4 (104547126), MTMR3 (104538507); myotubularin-related protein 6/7/8: MTMR6 (104541965), MTMR7 (104543346), MTMR8 (104534396); myotubularin-related protein 14: MTMR14 (104540068).
- 1-Phosphatidyl-1D-myo-inositol 5-phosphate => 1-Phosphatidyl-D-myo-inositol 4,5-bisphosphate. ATP + 1-Phosphatidyl-1D-myo-inositol 5-phosphate <=> ADP + 1-Phosphatidyl-D-myo-inositol 4,5-bisphosphate (R05803, EC 2.7.1.149). Catalysed by 1-phosphatidylinositol-5-phosphate 4-kinase: 104539904, PIP4K2B (104533470).
- 1-Phosphatidyl-D-myo-inositol 4,5-bisphosphate => Phosphatidylinositol-3,4,5-trisphosphate. ATP + 1-Phosphatidyl-D-myo-inositol 4,5-bisphosphate <=> ADP + Phosphatidylinositol-3,4,5-trisphosphate (R04545, EC 2.7.1.153). Catalysed by phosphatidylinositol-4,5-bisphosphate 3-kinase catalytic subunit alpha/beta/delta: PIK3CA (104539124), PIK3CB (104533994), PIK3CD (104536105); phosphatidylinositol-4,5-bisphosphate 3-kinase catalytic subunit gamma: PIK3CG (104533173).
- Phosphatidylinositol-3,4,5-trisphosphate => 1-Phosphatidyl-1D-myo-inositol 3,4-bisphosphate. Phosphatidylinositol-3,4,5-trisphosphate + H2O <=> 1-Phosphatidyl-1D-myo-inositol 3,4-bisphosphate + Orthophosphate (R09827, EC 3.1.3.36, 3.1.3.86). Catalysed by inositol polyphosphate 5-phosphatase INPP5B/F: INPP5B, OCRL; phosphatidylinositol-3,4,5-trisphosphate 5-phosphatase 1: INPP5D (104538884); phosphatidylinositol-3,4,5-trisphosphate 5-phosphatase 2: INPPL1 (104546925); inositol polyphosphate 5-phosphatase INPP5E: INPP5E; synaptojanin: SYNJ2, SYNJ1.
- 1-Phosphatidyl-1D-myo-inositol 3,5-bisphosphate => 1-Phosphatidyl-1D-myo-inositol 3-phosphate. 1-Phosphatidyl-1D-myo-inositol 3,5-bisphosphate + H2O <=> 1-Phosphatidyl-1D-myo-inositol 3-phosphate + Orthophosphate (R12124, EC 3.1.3.-). Catalysed by phosphatidylinositol 3,5-bisphosphate 5-phosphatase: FIG4 (104537327).
- 1-Phosphatidyl-1D-myo-inositol 4-phosphate => 1-Phosphatidyl-D-myo-inositol. 1-Phosphatidyl-1D-myo-inositol 4-phosphate + H2O <=> 1-Phosphatidyl-D-myo-inositol + Orthophosphate (R11680, EC 3.1.3.-). Catalysed by phosphatidylinositol 4-phosphatase: SACM1L (104538833).
- D-myo-Inositol 1,4,5-trisphosphate => 1D-myo-Inositol 1,4-bisphosphate. D-myo-Inositol 1,4,5-trisphosphate + H2O <=> 1D-myo-Inositol 1,4-bisphosphate + Orthophosphate (R03394, EC 3.1.3.56). Catalysed by inositol polyphosphate 5-phosphatase INPP5A: INPP5A; inositol polyphosphate 5-phosphatase INPP5J/K: INPP5J, INPP5K.
- myo-Inositol 4-phosphate => myo-Inositol. myo-Inositol 4-phosphate + H2O <=> myo-Inositol + Orthophosphate (R01186, EC 3.1.3.25). Catalysed by myo-inositol-1(or 4)-monophosphatase: IMPA1, IMPA2.
- D-myo-Inositol 1,4,5-trisphosphate => 1D-myo-Inositol 1,4,5,6-tetrakisphosphate. ATP + D-myo-Inositol 1,4,5-trisphosphate <=> ADP + 1D-myo-Inositol 1,4,5,6-tetrakisphosphate (R05800, EC 2.7.1.151). Catalysed by inositol-polyphosphate multikinase: IPMK.
- 1D-myo-Inositol 1,4,5,6-tetrakisphosphate => 1D-myo-Inositol 1,3,4,5,6-pentakisphosphate. ATP + 1D-myo-Inositol 1,4,5,6-tetrakisphosphate <=> ADP + 1D-myo-Inositol 1,3,4,5,6-pentakisphosphate (R05801, EC 2.7.1.151). Catalysed by inositol-polyphosphate multikinase: IPMK.
- 1D-myo-Inositol 1,3,4-trisphosphate => 1D-myo-Inositol 1,3,4,5-tetrakisphosphate. ATP + 1D-myo-Inositol 1,3,4-trisphosphate <=> ADP + 1D-myo-Inositol 1,3,4,5-tetrakisphosphate (R03428, EC 2.7.1.159). Catalysed by inositol-1,3,4-trisphosphate 5/6-kinase / inositol-tetrakisphosphate 1-kinase: ITPK1.
- D-myo-Inositol 1,3-bisphosphate => Inositol 1-phosphate. D-myo-Inositol 1,3-bisphosphate + H2O <=> Inositol 1-phosphate + Orthophosphate (R03330, EC 3.1.3.64). Catalysed by myotubularin: MTM1.
- 1D-myo-Inositol 3,4,5,6-tetrakisphosphate <=> 1D-myo-Inositol 1,3,4,5,6-pentakisphosphate. ATP + 1D-myo-Inositol 3,4,5,6-tetrakisphosphate <=> ADP + 1D-myo-Inositol 1,3,4,5,6-pentakisphosphate (R03479, EC 2.7.1.134). Catalysed by inositol-1,3,4-trisphosphate 5/6-kinase / inositol-tetrakisphosphate 1-kinase: ITPK1.

## Modules complete in this genome
- Inositol phosphate metabolism, PI=> PIP2 => Ins(1,4,5)P3 => Ins(1,3,4,5)P4 (M00130)
- Inositol phosphate metabolism, Ins(1,3,4)P3 => phytate (M00132)
